Valine, leucine and isoleucine biosynthesis - Pseudoalteromonas carrageenovora
KEGG pathway pcar00290
Organism: Pseudoalteromonas carrageenovora (Prokaryotes > Bacteria > other Gammaproteobacteria > Pseudoalteromonas)
The steps and any description are KEGG's general ones. This genome's genes are matched to them by orthology.
Class: Metabolism > Amino acid metabolism

Valine/isoleucine biosynthesis, pyruvate => valine / 2-oxobutanoate => isoleucine (module M00019, complete in this genome)
(1) Pyruvate => (S)-2-Acetolactate. (S)-2-Acetolactate + CO2 <=> 2 Pyruvate (R00226, EC 2.2.1.6). Catalysed by acetolactate synthase I/II/III large subunit: PC2016_0289, PC2016_3280; acetolactate synthase I/III small subunit: PC2016_3281; acetolactate synthase II small subunit: PC2016_0290.
(2) (S)-2-Acetolactate <=> 3-Hydroxy-3-methyl-2-oxobutanoic acid (R05071, EC 1.1.1.86). Catalysed by ketol-acid reductoisomerase: PC2016_2234.
(3) 3-Hydroxy-3-methyl-2-oxobutanoic acid <=> (R)-2,3-Dihydroxy-3-methylbutanoate. (R)-2,3-Dihydroxy-3-methylbutanoate + NADP+ <=> 3-Hydroxy-3-methyl-2-oxobutanoic acid + NADPH + H+ (R04440, EC 1.1.1.86). Catalysed by ketol-acid reductoisomerase: PC2016_2234.
  Alternative to steps 2-3: (S)-2-Acetolactate => (R)-2,3-Dihydroxy-3-methylbutanoate. (R)-2,3-Dihydroxy-3-methylbutanoate + NADP+ <=> (S)-2-Acetolactate + NADPH + H+ (R04439, EC 1.1.1.86). Catalysed by ketol-acid reductoisomerase: PC2016_2234.
(4) (R)-2,3-Dihydroxy-3-methylbutanoate => 3-Methyl-2-oxobutanoic acid. (R)-2,3-Dihydroxy-3-methylbutanoate <=> 3-Methyl-2-oxobutanoic acid + H2O (R04441, EC 4.2.1.9). Catalysed by dihydroxy-acid dehydratase: PC2016_0291.
(5) 3-Methyl-2-oxobutanoic acid => L-Valine. L-Valine + 2-Oxoglutarate <=> 3-Methyl-2-oxobutanoic acid + L-Glutamate (R01214, EC 2.6.1.42). Catalysed by branched-chain amino acid aminotransferase: PC2016_1314.
(6) New starting compound: 2-Oxobutanoate => (S)-2-Aceto-2-hydroxybutanoate. Pyruvate + 2-Oxobutanoate <=> (S)-2-Aceto-2-hydroxybutanoate + CO2 (R08648, EC 2.2.1.6). Catalysed by acetolactate synthase I/II/III large subunit: PC2016_0289, PC2016_3280; acetolactate synthase I/III small subunit: PC2016_3281; acetolactate synthase II small subunit: PC2016_0290.
(7) (S)-2-Aceto-2-hydroxybutanoate <=> (R)-3-Hydroxy-3-methyl-2-oxopentanoate (R05069, EC 1.1.1.86). Catalysed by ketol-acid reductoisomerase: PC2016_2234.
(8) (R)-3-Hydroxy-3-methyl-2-oxopentanoate <=> (R)-2,3-Dihydroxy-3-methylpentanoate. (R)-2,3-Dihydroxy-3-methylpentanoate + NADP+ <=> (R)-3-Hydroxy-3-methyl-2-oxopentanoate + NADPH + H+ (R05068, EC 1.1.1.86). Catalysed by ketol-acid reductoisomerase: PC2016_2234.
(9) (R)-2,3-Dihydroxy-3-methylpentanoate => (S)-3-Methyl-2-oxopentanoic acid. (R)-2,3-Dihydroxy-3-methylpentanoate <=> (S)-3-Methyl-2-oxopentanoic acid + H2O (R05070, EC 4.2.1.9). Catalysed by dihydroxy-acid dehydratase: PC2016_0291.
(10) (S)-3-Methyl-2-oxopentanoic acid => L-Isoleucine. L-Isoleucine + 2-Oxoglutarate <=> (S)-3-Methyl-2-oxopentanoic acid + L-Glutamate (R02199, EC 2.6.1.42). Catalysed by branched-chain amino acid aminotransferase: PC2016_1314.

Leucine biosynthesis, 2-oxoisovalerate => 2-oxoisocaproate (module M00432, complete in this genome)
(1) 3-Methyl-2-oxobutanoic acid + Acetyl-CoA => alpha-Isopropylmalate. alpha-Isopropylmalate + CoA <=> Acetyl-CoA + 3-Methyl-2-oxobutanoic acid + H2O (R01213, EC 2.3.3.13). Catalysed by 2-isopropylmalate synthase: PC2016_0130.
(2) alpha-Isopropylmalate <=> (2R,3S)-3-Isopropylmalate. alpha-Isopropylmalate <=> 2-Isopropylmaleate + H2O (R03968, EC 4.2.1.33). Catalysed by 3-isopropylmalate/(R)-2-methylmalate dehydratase large subunit: PC2016_0132; 3-isopropylmalate/(R)-2-methylmalate dehydratase small subunit: PC2016_0133. Then: (2R,3S)-3-Isopropylmalate <=> 2-Isopropylmaleate + H2O (R04001, EC 4.2.1.33). Catalysed by 3-isopropylmalate/(R)-2-methylmalate dehydratase large subunit: PC2016_0132; 3-isopropylmalate/(R)-2-methylmalate dehydratase small subunit: PC2016_0133.
(3) (2R,3S)-3-Isopropylmalate => 4-Methyl-2-oxopentanoate. (2R,3S)-3-Isopropylmalate + NAD+ <=> (2S)-2-Isopropyl-3-oxosuccinate + NADH + H+ (R04426, EC 1.1.1.85). Catalysed by 3-isopropylmalate dehydrogenase: PC2016_0131. Then: 4-Methyl-2-oxopentanoate + CO2 <=> (2S)-2-Isopropyl-3-oxosuccinate (R01652). Non-enzymatic.

Isoleucine biosynthesis, pyruvate => 2-oxobutanoate (module M00535, partly present)
(1) Pyruvate => (R)-2-Methylmalate. Reaction R07399. No gene is listed for this step.
(2) (R)-2-Methylmalate => 2-Methylmaleate. (R)-2-Methylmalate <=> 2-Methylmaleate + H2O (R03896, EC 4.2.1.35). Catalysed by 3-isopropylmalate/(R)-2-methylmalate dehydratase large subunit: PC2016_0132; 3-isopropylmalate/(R)-2-methylmalate dehydratase small subunit: PC2016_0133.
(3) 2-Methylmaleate => D-erythro-3-Methylmalate. 2-Methylmaleate + H2O <=> D-erythro-3-Methylmalate (R03898, EC 4.2.1.35). Catalysed by 3-isopropylmalate/(R)-2-methylmalate dehydratase large subunit: PC2016_0132; 3-isopropylmalate/(R)-2-methylmalate dehydratase small subunit: PC2016_0133.
(4) D-erythro-3-Methylmalate => 2-Oxobutanoate. 2-Oxobutanoate + CO2 + NADH + H+ <=> D-erythro-3-Methylmalate + NAD+ (R00994, EC 1.1.1.85). Catalysed by 3-isopropylmalate dehydrogenase: PC2016_0131.

Further reactions
  L-Threonine => 2-Oxobutanoate. L-Threonine <=> 2-Oxobutanoate + Ammonia (R00996, EC 4.3.1.19). Catalysed by threonine dehydratase: PC2016_0292.
  3-Methyl-2-oxobutanoic acid <=> L-Valine. L-Valine + Pyruvate <=> 3-Methyl-2-oxobutanoic acid + L-Alanine (R01215, EC 2.6.1.66). Catalysed by valine--pyruvate aminotransferase: PC2016_1778; alanine-synthesizing transaminase: PC2016_1370.
  3-Methyl-2-oxobutanoic acid => L-Valine. L-Valine + H2O + NAD+ <=> 3-Methyl-2-oxobutanoic acid + Ammonia + NADH + H+ (R01434, EC 1.4.1.9). Catalysed by leucine dehydrogenase: PC2016_1193.
  (S)-3-Methyl-2-oxopentanoic acid => L-Isoleucine. L-Isoleucine + NAD+ + H2O <=> (S)-3-Methyl-2-oxopentanoic acid + Ammonia + NADH + H+ (R02196, EC 1.4.1.9). Catalysed by leucine dehydrogenase: PC2016_1193.
  L-Leucine <=> 4-Methyl-2-oxopentanoate. L-Leucine + H2O + NAD+ <=> 4-Methyl-2-oxopentanoate + Ammonia + NADH + H+ (R01088, EC 1.4.1.9). Catalysed by leucine dehydrogenase: PC2016_1193.
  L-Leucine <=> 4-Methyl-2-oxopentanoate. L-Leucine + 2-Oxoglutarate <=> 4-Methyl-2-oxopentanoate + L-Glutamate (R01090, EC 2.6.1.42). Catalysed by branched-chain amino acid aminotransferase: PC2016_1314.

Modules complete in this genome
  Valine/isoleucine biosynthesis, pyruvate => valine / 2-oxobutanoate => isoleucine (M00019)
  Isoleucine biosynthesis, threonine => 2-oxobutanoate => isoleucine (M00570)
  Leucine biosynthesis, 2-oxoisovalerate => 2-oxoisocaproate (M00432)
